L-tryptophan biosynthesis in Litoreibacter arenae DSM 19593

Class: Amino-acid biosynthesis. Proteins placed by automatic annotation (unreviewed entries).

Sub-pathway: L-tryptophan from chorismate
Step 1 of 5: anthranilate synthase (EC 4.1.3.27). Genes: trpE (thalar_01811, S9RYE7)
  chorismate + L-glutamine = anthranilate + pyruvate + L-glutamate + H(+) [RHEA:21732]
Step 2 of 5: anthranilate phosphoribosyltransferase (EC 2.4.2.18). Genes: trpD (thalar_01814, S9QGL4)
  N-(5-phospho-beta-D-ribosyl)anthranilate + diphosphate = 5-phospho-alpha-D-ribose 1-diphosphate + anthranilate [RHEA:11768]
Step 3 of 5: phosphoribosylanthranilate isomerase (EC 5.3.1.24). Genes: trpF (thalar_02849, S9QC30)
  N-(5-phospho-beta-D-ribosyl)anthranilate = 1-(2-carboxyphenylamino)-1-deoxy-D-ribulose 5-phosphate [RHEA:21540]
Step 4 of 5: indole-3-glycerol-phosphate synthase (EC 4.1.1.48). Genes: trpC (thalar_01815, S9QHE9)
  1-(2-carboxyphenylamino)-1-deoxy-D-ribulose 5-phosphate + H(+) = (1S,2R)-1-C-(indol-3-yl)glycerol 3-phosphate + CO2 + H2O [RHEA:23476]
Step 5 of 5: tryptophan synthase (EC 4.2.1.20). Genes: trpA (thalar_02837, S9QAZ9), trpB (thalar_02848, S9QB09)
  (1S,2R)-1-C-(indol-3-yl)glycerol 3-phosphate + L-serine = D-glyceraldehyde 3-phosphate + L-tryptophan + H2O [RHEA:10532]
